L-methionine biosynthesis via salvage pathway in Clostridium niameyense

Class: Amino-acid biosynthesis. Proteins placed by automatic annotation (unreviewed entries).

Other members. Genes: FDF74_03930 (A0A6M0R7Z9)
